Alanine and aspartate metabolism in Kallipyga gabonensis DSM 100575
Subsystem of AGORA2 Kallipyga gabonensis DSM 100575, a genome-scale metabolic model of Kallipyga gabonensis DSM 100575, version 2.01. It holds 7 reactions and 7 genes.
Reactions are grouped by the subsystem they have in other AGORA2 strains.

1. Alanine dehydrogenase (EC 1.4.1.1)
   L-alanine + H2O + NAD+ <=> H+ + NADH + Ammonium + Pyruvate  (cytoplasm)
   Genes: BN2373_RS06820
   MetaNetX MNXR81648

2. Alanine Racemase, EC 5.1.1.1
   L-alanine <=> D-alanine  (cytoplasm)
   Genes: BN2373_RS01425
   Rhea 20252; KEGG R00401; MetaNetX MNXR95693

3. D-alanine--D-alanine ligase (EC 6.3.2.4)
   2 D-alanine + ATP => ADP + D-Alanyl-D-alanine + H+ + phosphate  (cytoplasm)
   Genes: BN2373_RS02410
   MetaNetX MNXR614

4. asparagine synthetase, EC 6.3.1.1
   L-aspartate + ATP + Ammonium => AMP + L-asparagine + H+ + Diphosphate  (cytoplasm)
   Genes: BN2373_RS01585
   MetaNetX MNXR81756

5. L-Asparagine Amidohydrolase / Cyanoamino Acid Metabolism / Nitrogen Metabolism Ec:3.5.1.1 Ec:3.5.1.38
   L-asparagine + H2O => L-aspartate + Ammonium  (cytoplasm)
   Genes: BN2373_RS02165
   MetaNetX MNXR81754

6. L-aspartase, EC 4.3.1.1
   L-aspartate => Fumarate + Ammonium  (cytoplasm)
   Genes: BN2373_RS02020
   Rhea 16604; KEGG R00490; MetaNetX MNXR96099

7. Aspartate Transaminase, EC 2.6.1.1
   2-Oxoglutarate + L-aspartate <=> L-glutamate + Oxaloacetate  (cytoplasm)
   Genes: BN2373_RS00480
   Rhea 21827; KEGG R00355; MetaNetX MNXR96079

Genes: BN2373_RS02410, BN2373_RS06820, BN2373_RS01425, BN2373_RS01585, BN2373_RS02020, BN2373_RS00480, BN2373_RS02165